Protein lipoylation via endogenous pathway in Caulobacter henricii

Class: Protein modification. Proteins placed by automatic annotation (unreviewed entries).

Sub-pathway: protein N(6)-(lipoyl)lysine from octanoyl-[acyl-carrier-protein]
Step 1 of 2: lipoyl(octanoyl) transferase (EC 2.3.1.181). Genes: lipB (AQ619_10550, A0A0P0NZV8)
  octanoyl-[ACP] + L-lysyl-[protein] = N(6)-octanoyl-L-lysyl-[protein] + holo-[ACP] + H(+) [RHEA:17665]
Step 2 of 2: lipoyl synthase (EC 2.8.1.8). Genes: lipA (AQ619_08870, A0A0P0P463)
  [[Fe-S] cluster scaffold protein carrying a second [4Fe-4S](2+) cluster] + N(6)-octanoyl-L-lysyl-[protein] + 2 oxidized [2Fe-2S]-[ferredoxin] + 2 S-adenosyl-L-methionine + 4 H(+) = [[Fe-S] cluster scaffold protein] + N(6)-[(R)-dihydrolipoyl]-L-lysyl-[protein] + 4 Fe(3+) + 2 hydrogen sulfide + 2 5'-deoxyadenosine + 2 L-methionine + 2 reduced [2Fe-2S]-[ferredoxin] [RHEA:16585]
